# Solute transport > carrier-mediated transport > BART superfamily > BASS family > small solute transporter (BASS)

Organism: Solanum lycopersicum
Source: MapMan bin assignment (MapMan store resource 539)

Genes assigned to this bin (1):
- LOC101252502 (probable sodium/metabolite cotransporter BASS4, chloroplastic)

Identifier: 24.2.5.1.2
Parent bin: Solute transport > carrier-mediated transport > BART superfamily > BASS family
